# Stilbenoid, diarylheptanoid and gingerol biosynthesis - Daucus carota (carrot)
KEGG pathway dcr00945
Organism: Daucus carota (carrot) (Eukaryotes > Plants > Eudicots > Parsley family)
Genes are placed on KEGG's reference pathway by orthology. The organism may not use every step.
Class: Metabolism > Biosynthesis of other secondary metabolites

## Reactions
Cinnamoyl-CoA => p-Coumaroyl-CoA. Cinnamoyl-CoA + [Reduced NADPH---hemoprotein reductase] + Oxygen <=> p-Coumaroyl-CoA + [Oxidized NADPH---hemoprotein reductase] + H2O (R08815, EC 1.14.14.91). Catalysed by trans-cinnamate 4-monooxygenase: 108197548, 108223289.
p-Coumaroyl-CoA => 4-Coumaroylshikimate. p-Coumaroyl-CoA + Shikimate <=> CoA + 4-Coumaroylshikimate (R02416, EC 2.3.1.133). Catalysed by shikimate O-hydroxycinnamoyltransferase: 108193594, 108194611, 108196831, 108198118, 108207861, 108212606, 108213247, 108213352, 108213436, 108215123, 108220879, 108222183, 108223132, 108223171, 108193353, 108196494.
4-Coumaroylshikimate => 5-O-Caffeoylshikimic acid. 4-Coumaroylshikimate + [Reduced NADPH---hemoprotein reductase] + Oxygen <=> 5-O-Caffeoylshikimic acid + [Oxidized NADPH---hemoprotein reductase] + H2O (R06582, EC 1.14.14.96). Catalysed by 5-O-(4-coumaroyl)-D-quinate 3'-monooxygenase: 108209804, 108227431.
5-O-Caffeoylshikimic acid => Caffeoyl-CoA. 5-O-Caffeoylshikimic acid + CoA <=> Caffeoyl-CoA + Shikimate (R07433, EC 2.3.1.133). Catalysed by shikimate O-hydroxycinnamoyltransferase: 108193594, 108194611, 108196831, 108198118, 108207861, 108212606, 108213247, 108213352, 108213436, 108215123, 108220879, 108222183, 108223132, 108223171, 108193353, 108196494.
Caffeoyl-CoA => Feruloyl-CoA. S-Adenosyl-L-methionine + Caffeoyl-CoA <=> S-Adenosyl-L-homocysteine + Feruloyl-CoA (R01942, EC 2.1.1.104). Catalysed by caffeoyl-CoA O-methyltransferase: 108200606, 108201484, 108202076, 108207577, 108213052, 108213053, 108213057, 108220774.
p-Coumaroyl-CoA => p-Coumaroyl quinic acid. p-Coumaroyl-CoA + Quinate <=> CoA + p-Coumaroyl quinic acid (R07432, EC 2.3.1.133). Catalysed by shikimate O-hydroxycinnamoyltransferase: 108193594, 108194611, 108196831, 108198118, 108207861, 108212606, 108213247, 108213352, 108213436, 108215123, 108220879, 108222183, 108223132, 108223171, 108193353, 108196494.
p-Coumaroyl quinic acid => Chlorogenate. p-Coumaroyl quinic acid + [Reduced NADPH---hemoprotein reductase] + Oxygen <=> Chlorogenate + [Oxidized NADPH---hemoprotein reductase] + H2O (R04342, EC 1.14.14.96). Catalysed by 5-O-(4-coumaroyl)-D-quinate 3'-monooxygenase: 108209804, 108227431.
Chlorogenate => Caffeoyl-CoA. Caffeoyl-CoA + Quinate <=> CoA + Chlorogenate (R01945, EC 2.3.1.133). Catalysed by shikimate O-hydroxycinnamoyltransferase: 108193594, 108194611, 108196831, 108198118, 108207861, 108212606, 108213247, 108213352, 108213436, 108215123, 108220879, 108222183, 108223132, 108223171, 108193353, 108196494.
